Organism: Jejuibacter calystegiae. Proteins placed by automatic annotation (unreviewed entries).

Sub-pathway: 1,4-dihydroxy-2-naphthoate from chorismate
Step 1 of 7: isochorismate synthase (EC 5.4.4.2). Genes: menF (FEM41_22240, A0A4P8YPH9)
  chorismate = isochorismate [RHEA:18985]
Step 2 of 7: 2-succinyl-5-enolpyruvyl-6-hydroxy-3-cyclohexene-1-carboxylic-acid synthase (EC 2.2.1.9). Genes: menD (FEM41_22235, A0A4P8YTG8)
  isochorismate + 2-oxoglutarate + H(+) = 5-enolpyruvoyl-6-hydroxy-2-succinyl-cyclohex-3-ene-1-carboxylate + CO2 [RHEA:25593]
Step 3 of 7: 2-succinyl-6-hydroxy-2,4-cyclohexadiene-1-carboxylate synthase (EC 4.2.99.20). Genes: menH (FEM41_22230, A0A4P8YMT6)
  5-enolpyruvoyl-6-hydroxy-2-succinyl-cyclohex-3-ene-1-carboxylate = (1R,6R)-6-hydroxy-2-succinyl-cyclohexa-2,4-diene-1-carboxylate + pyruvate [RHEA:25597]
Step 4 of 7: o-succinylbenzoate synthase (EC 4.2.1.113). Genes: menC (FEM41_22220, A0A4P8YMU8)
  (1R,6R)-6-hydroxy-2-succinyl-cyclohexa-2,4-diene-1-carboxylate = 2-succinylbenzoate + H2O [RHEA:10196]
Step 6 of 7: 1,4-dihydroxy-2-naphthoyl-CoA synthase (EC 4.1.3.36). Genes: menB (FEM41_22225, A0A4P8YMU7)
  2-succinylbenzoyl-CoA + H(+) = 1,4-dihydroxy-2-naphthoyl-CoA + H2O [RHEA:26562]
Step 7 of 7: 1,4-dihydroxy-2-naphthoyl-CoA hydrolase (EC 3.1.2.28). Genes: menI (FEM41_16255, A0A4P8YM21)
  1,4-dihydroxy-2-naphthoyl-CoA + H2O = 1,4-dihydroxy-2-naphthoate + CoA + H(+) [RHEA:26309]

Pathway: 1,4-dihydroxy-2-naphthoate biosynthesis (quinol/quinone metabolism) in Jejuibacter calystegiae.
